Clusters of the STRING functional association network
Organism: Pantoea agglomerans

Mixed, incl. DsrE/DsrF-like family, and Response to cobalt ion: AOE38734.1, AOE38735.1, AOE38830.1, AOE38856.1, AOE39833.1, AOE40120.1, BEE12_11235, rcnB_1, AOE40672.1, AOE41366.1, putA
Mixed, incl. Intramembrane lipid transporter activity, and Acyltransferase family: AOE38830.1, AOE39833.1, AOE40672.1, AOE41366.1, putA
Mixed, incl. Cupin 2, conserved barrel, and Isochorismatase-like: AOE41266.1, AOE41267.1, AOE41268.1, ydcO, AOE41270.1, AOE41271.1, yecD_2
Mixed, incl. Cellulose metabolic process, and Cellulose biosynthesis protein BcsQ: rutR_1, xyoA, AOE38439.1, csbX, AOE39679.1, AOE39680.1, bcsA_5, bcsB_2, acsC, celY_1, AOE39685.1, AOE39686.1, AOE39687.1, AOE39688.1, AOE39689.1, bcsA, bcsB_1, bcsC_4, AOE41975.1
Cellulose metabolic process, and Cellulose biosynthesis protein BcsQ: AOE39679.1, AOE39680.1, bcsA_5, bcsB_2, acsC, celY_1, AOE39685.1, AOE39686.1, AOE39687.1, AOE39688.1, AOE39689.1, bcsA, bcsB_1, bcsC_4
Cellulose biosynthetic process: AOE39688.1, AOE39689.1, bcsA, bcsB_1, bcsC_4
Cellulose metabolic process, and Cellulose biosynthesis: AOE39679.1, AOE39680.1, bcsA_5, bcsB_2, acsC, celY_1
Mixed, incl. Glycosyl transferase family 8, and Vanillyl-alcohol oxidase, C-terminal subdomain 2: rutR_1, xyoA, AOE38439.1, csbX, AOE41975.1
Mixed, incl. Nickel cation transport, and Regulation of peptidase activity: AOE38436.1, AOE38543.1, pbpD_1, AOE38767.1, AOE38776.1, AOE38777.1, AOE39832.1, sulA
Mixed, incl. RNA methyltransferase TrmH family, and Pseudouridine synthesis: rluA_1, rlmB_2, truD, rlmB_1, engB, obgE, rlmH, ybeB, nadD, rluC
Mixed, incl. Protein transmembrane transport, and Protein kinase domain: BEE12_01450, AOE40988.1, AOE40989.1, AOE41957.1, AOE40990.1, AOE40991.1, AOE40992.1, AOE41958.1, AOE40993.1, tssC, hcp1, AOE40996.1, AOE40997.1, stp_2, AOE40999.1, AOE41000.1, AOE41001.1, AOE41002.1, AOE41003.1, AOE41004.1, clpV1_2, spkD, pknB, AOE41063.1, stp_1, AOE41065.1, AOE41066.1, AOE41067.1, AOE41068.1
Mixed, incl. Protein transmembrane transport, and Protein kinase domain: BEE12_01450, AOE41957.1, AOE40990.1, AOE40991.1, AOE40992.1, AOE41958.1, AOE40993.1, tssC, hcp1, stp_2, AOE40999.1, AOE41001.1, AOE41002.1, AOE41003.1, AOE41004.1, clpV1_2, spkD, pknB, AOE41063.1, stp_1, AOE41065.1, AOE41066.1, AOE41067.1, AOE41068.1
Mixed, incl. Protein transmembrane transport, and Type VI secretion system effector, Hcp: BEE12_01450, AOE41957.1, AOE40990.1, AOE40991.1, AOE40992.1, AOE41958.1, AOE40993.1, tssC, hcp1, stp_2, AOE40999.1, AOE41001.1, AOE41002.1, AOE41003.1, AOE41004.1, clpV1_2, AOE41068.1
Mixed, incl. Type IV / VI secretion system, DotU, and Type VI secretion system effector, Hcp: BEE12_01450, AOE41957.1, AOE40990.1, AOE40991.1, AOE40992.1, AOE41958.1, AOE40993.1, tssC, hcp1, AOE41068.1
Type IV / VI secretion system, DotU, and Protein transmembrane transport: AOE41957.1, AOE40990.1, AOE40993.1, tssC, AOE41068.1
RNA methyltransferase TrmH family, and tRNA pseudouridine synthesis: rluA_1, rlmB_2, truD, rlmB_1, engB
Type VI secretion system TssF, and Baseplate wedge protein gp25: AOE41001.1, AOE41002.1, AOE41003.1, AOE41004.1, clpV1_2
Mixed, incl. Protein kinase domain, and Protein ubiquitination: pknB, stp_1, AOE41065.1, AOE41066.1, AOE41067.1
Mixed, incl. Iron ion homeostasis, and Secondary metabolic process: yncE_1, yusV_1, AOE38547.1, AOE38568.1, AOE38577.1, yfaY_2, ripA, AOE38633.1, ygaD_1, AOE39003.1, AOE39004.1, AOE39005.1, AOE39006.1, AOE39007.1, AOE39008.1, yqjI, yqjH, AOE39011.1, AOE39012.1, hyaD, AOE39542.1, wzxC_1, yidA_2, yncE_3, yncE_2, ydiI, entA, entB, entE, fepB, entS_3, fepD_2, fepG, fecE, entF, fes, fepA_1, secA_4, BEE12_09835, fhuA_5, fhuC, fhuD, btuF, AOE40351.1, BEE12_11975, AOE40530.1, ywpJ, btuC_2, AOE41322.1, AOE41332.1, AOE41794.1
Mixed, incl. Periplasmic binding protein, and Secondary metabolic process: yncE_1, yusV_1, AOE38547.1, AOE38568.1, AOE38577.1, yfaY_2, ygaD_1, AOE39003.1, AOE39004.1, AOE39005.1, AOE39006.1, AOE39007.1, AOE39008.1, hyaD, AOE39542.1, wzxC_1, yidA_2, yncE_3, yncE_2, ydiI, entA, entB, entE, fepB, entS_3, fepD_2, fepG, fecE, entF, fes, fepA_1, secA_4, BEE12_09835, fhuA_5, fhuC, fhuD, btuF, AOE40351.1, BEE12_11975, AOE40530.1, ywpJ, btuC_2, AOE41322.1, AOE41332.1, AOE41794.1
Mixed, incl. Secondary metabolic process, and WD40/YVTN repeat-like-containing domain superfamily: yncE_1, AOE38568.1, AOE38577.1, hyaD, AOE39542.1, wzxC_1, yncE_3, yncE_2, entA, entB, entE, fepB, entS_3, entF, fes, fepA_1, secA_4, BEE12_09835, AOE40351.1, BEE12_11975, AOE41332.1, AOE41794.1
Mixed, incl. Siderophore metabolic process, and Esterase-like: AOE38568.1, yncE_2, entA, entB, entE, fepB, entS_3, entF, fes, fepA_1
Siderophore metabolic process: AOE38568.1, entA, entB, entE, entF
Mixed, incl. WD40/YVTN repeat-like-containing domain superfamily, and Cell-cell adhesion: yncE_1, AOE38577.1, BEE12_09835, AOE40351.1, BEE12_11975, AOE41794.1
Mixed, incl. Periplasmic binding protein, and ABC transporter, permease protein, BtuC-like: yusV_1, AOE38547.1, AOE39003.1, AOE39004.1, AOE39005.1, AOE39006.1, AOE39007.1, fepD_2, fepG, fecE, fhuA_5, fhuC, fhuD, btuF, AOE40530.1, btuC_2, AOE41322.1
ABC transporter, permease protein, BtuC-like, and ABC transporter periplasmic binding domain: yusV_1, AOE38547.1, fepD_2, fepG, fecE, fhuA_5, fhuC, fhuD, btuF, AOE40530.1, btuC_2, AOE41322.1
ABC transporter, permease protein, BtuC-like, and Cobalamin binding: fepD_2, fepG, fecE, btuF, btuC_2
Mixed, incl. FecCD transport family, and TonB dependent receptor: AOE39003.1, AOE39004.1, AOE39005.1, AOE39006.1, AOE39007.1
Mixed, incl. Iron import into cell, and EamA domain: ripA, AOE38633.1, yqjI, yqjH, AOE39011.1, AOE39012.1
Mixed, incl. Iron ion transmembrane transporter activity, and Neutral amino acid transport: prtS, AOE38755.1, AOE39406.1, AOE39407.1, ynfM_1, AOE39409.1, mioC_2, entS_4, AOE40117.1, AOE41445.1, AOE41694.1, efeO_3, efeU_3, putP_2
Mixed, incl. Iron ion transmembrane transporter activity, and Neutral amino acid transport: prtS, AOE38755.1, AOE41694.1, efeO_3, efeU_3, putP_2
Mixed, incl. Transmembrane secretion effector, and Cation/H+ exchanger: AOE39406.1, AOE39407.1, ynfM_1, AOE39409.1, entS_4, AOE41445.1
Mixed, incl. Transition metal ion transmembrane transporter activity, and Zinc-uptake complex component A periplasmic: yjiA_1, zntR, AOE39232.1, AOE39365.1, AOE39366.1, zntA_1, yebN, AOE39439.1, fieF, AOE39499.1, zur, AOE40246.1, cueO_1, hha, tomB, AOE40453.1, yusV_2, mntB_1, mtsA, ybaK, AOE40477.1, copA, cueR, zitB, AOE40705.1, mntR, ybiR_1, zinT, ybiI, zntB, znuA, znuC, znuB
Mixed, incl. Transition metal ion transmembrane transporter activity, and Zinc-uptake complex component A periplasmic: yjiA_1, yebN, AOE39439.1, zur, hha, tomB, AOE40453.1, yusV_2, mntB_1, mtsA, AOE40705.1, mntR, ybiR_1, zinT, ybiI, znuA, znuC, znuB
Mixed, incl. Zinc ion transport, and HHA superfamily: yjiA_1, zur, hha, tomB, AOE40453.1, yusV_2, mntB_1, mtsA, zinT, ybiI, znuA, znuC, znuB
Mixed, incl. Zinc ion transport, and ABC 3 transport family: yusV_2, mntB_1, mtsA, zinT, znuA, znuC, znuB
Mixed, incl. Citrate transporter, and Transition metal ion transmembrane transporter activity: yebN, AOE39439.1, AOE40705.1, mntR, ybiR_1
Mixed, incl. Zinc ion transport, and P-type ATPase, subfamily IB: zntR, AOE39232.1, AOE39365.1, AOE39366.1, zntA_1, fieF, AOE39499.1, AOE40246.1, cueO_1, ybaK, AOE40477.1, copA, cueR, zitB, zntB
Mixed, incl. MerR-type HTH domain, and Multicopper oxidase: zntR, AOE39232.1, AOE40246.1, cueO_1, ybaK, AOE40477.1, copA, cueR
Mixed, incl. Zinc ion transport, and Ether hydrolase activity: AOE39365.1, AOE39366.1, zntA_1, fieF, AOE39499.1, zitB, zntB
